# Protein biosynthesis > organelle machinery > mitochondrial ribosome biogenesis > small ribosomal subunit proteome > component uS3m

Organism: Oryza sativa Japonica Group
Source: MapMan bin assignment (MapMan store resource 541)

Genes assigned to this bin (4):
p46773|rt03_orysj, LOC_Os12g34054, LOC_Os12g34124, q7jaj0|q7jaj0_orysj

Identifier: 17.6.1.3.2
Parent bin: Protein biosynthesis > organelle machinery > mitochondrial ribosome biogenesis > small ribosomal subunit proteome
